HECW2
Organism: Homo sapiens
Evidence: text mining, prediction, high-throughput screens or automatic expansion of pathway diagrams; not curated as such by hand
Identifier: Q9P2P5
Protein name: E3 ubiquitin-protein ligase HECW2

Text-mined or predicted regulation:
Transcription factors without a cited paper, each regulates transcription of HECW2: AHR, ARNT, ATF1, ATF2, BACH2, BATF, BCL11A, CDX2, CREM, E2F5, EBF1, FOSL1, FOSL2, FOXM1, FOXO1, FOXP2, GATA1, GTF2B, HMBOX1, IKZF1, IRF4, JUN, JUNB, LYL1, MAFB, MAFK, MEF2A, MEF2B, MEF2C, MEIS2, NCOA1, NCOA3, NFE2, NFE2L1, NFIC, NR1H2, NR3C1, NR4A1, PAX8, PBX2, PBX3, PKNOX1, POU2F2, POU4F2, PPARG, RBPJ, RUNX1, RUNX2, RUNX3, SETDB1, SMAD3, SOX11, SOX6, SPI1, SPIB, STAT5A, STAT5B, TAL1, TBX21, TCF12, TCF4, TCF7, TEAD1, TEAD4, TERF1, TERF2, TP73, TWIST1, VDR, XBP1, ZEB2, ZNF750 [ReMap, DoRothEA confidence D]; CEBPA, E2F1, E2F4, ESR1, FOXA1, GATA2, TP53 [PAZAR, DoRothEA confidence D]; CEBPB, JUND [ENCODE-distal, ReMap, DoRothEA confidence D]; CTCF, FOS [ENCODE-distal, PAZAR, ReMap, DoRothEA confidence B]; EP300, MAX, MYC, RAD21, SMC3, TFAP2A [ENCODE-distal]; ETS1 [ARACNe-GTEx, PAZAR, DoRothEA confidence D]; GATA3 [PAZAR, ReMap, DoRothEA confidence B]; HOXA9, RELA [HOCOMOCO, JASPAR, ReMap, DoRothEA confidence C]; MEIS1, RELB [HOCOMOCO, ReMap, DoRothEA confidence C]; STAT1, TFAP2C [ENCODE-distal, PAZAR, DoRothEA confidence D]